EMBL GEMs Pseudosphingobacterium domesticum DSM 18733: Reactions with no subsystem
Organism: Pseudosphingobacterium domesticum DSM 18733
19 reactions and 15 genes.

reaction | equation | compartment | EC | gene rule | PMID
ALCD3: Alcohol dehydrogenase (propanol) | NAD+ + 1-Propanol ⇌ H+ + NADH + Propanal | cytosol | 1.1.1.202 | WP_093323438.1 | -
ASR2: Arsenate reductase (thioredoxin) | Arsenate + Reduced thioredoxin → Arsenite + H2O + Oxidized thioredoxin | cytosol | 1.20.4.4 | WP_093323136.1 | -
CPPPGOAN2_1: Oxygen Independent coproporphyrinogen-III oxidase | 2 S-Adenosyl-L-methionine + Coproporphyrinogen III + 2 NADPH + 2 Ferredoxin (oxidized form 4:2) → 2 CO2 + 2 5'-Deoxyadenosine + 2 H+ + 2 L-Methionine + 2 NADP+ + Protoporphyrinogen IX + 2 Ferredoxin (reduced form 4:2) | cytosol | - | WP_093327021.1 | -
Growth: Biomass reaction | 0.000215957 10-Formyltetrahydrofolate + 0.497466 L-Alanine + 0.000215957 S-Adenosyl-L-methionine + 0.286451 L-Arginine + 0.233442 L-Asparagine + 0.233442 L-Aspartate + 52.4155 ATP + 0.00504062 Calcium + 0.00504062 Chloride + 0.000557809 CoA + 9.68419e-05 Co2+ + 0.129292 CTP + 0.000686609 Cu2+ + 0.0886878 L-Cysteine + 0.0253397 DATP + 0.0261638 DCTP + 0.0261638 DGTP + 0.0253397 DTTP + 0.000215957 FAD + 0.00650293 Fe2+ + 0.00756142 Fe3+ + 0.254849 L-Glutamine + 0.254849 L-Glutamate + 0.59329 Glycine + 0.208303 GTP + 47.0666 H2O + 0.0917461 L-Histidine + 0.281354 L-Isoleucine + 0.189029 Potassium + 0.436303 L-Leucine + 0.332324 L-Lysine + 0.148832 L-Methionine + 0.00840103 Magnesium + 0.000215957 5,10-Methylenetetrahydrofolate + 0.000669178 Mn2+ + 9.68419e-05 Menaquinol 8 + 0.00177318 NAD+ + 0.000432883 NADP+ + 0.179414 L-Phenylalanine + 0.214074 L-Proline + 0.000215957 Pyridoxal 5'-phosphate + 0.000215957 Riboflavin + 0.208977 L-Serine + 0.004201 Sulfate + 0.000215957 5,6,7,8-Tetrahydrofolate + 0.000215957 Thiamine diphosphate + 0.245675 L-Threonine + 0.0550478 L-Tryptophan + 0.133541 L-Tyrosine + 0.0968419 Undecaprenyl-diphospho-N-acetylmuramoyl-(N-acetylglucosamine)-L-ala-D-glu-meso-2,6-diaminopimeloyl-D-ala-D-ala + 0.139553 UTP + 0.409798 L-Valine + 0.000330231 Zinc → 52.2462 ADP + 52.2462 H+ + 52.242 Phosphate + 0.749462 Diphosphate | cytosol | - | - | -
CYSS2 | O-Acetyl-L-serine + Thiosulfate → Acetate + S-Sulfo-L-cysteine | cytosol | 2.5.1.47 | WP_093323732.1 | -
SCYSSL_1: SCYSSL | 2 Reduced glutathione + S-Sulfo-L-cysteine ⇌ L-Cysteine + Oxidized glutathione + H+ + Sulfite | cytosol | - | - | -
CYSTAi: Cysteine transaminase irreversible | L-Glutamate + Mercaptopyruvate → 2-Oxoglutarate + L-Cysteine | cytosol | 2.6.1.3 | WP_093332658.1 | -
CYSTS_2: Cystathionine b synthase | L-Homocysteine + L-Serine → H2O + L Cystathionine | cytosol | - | - | -
CYSTGL_1: Cystathionine g lyase | H2O + L Cystathionine → 2-Oxobutanoate + L-Cysteine + Ammonium | cytosol | - | WP_093329331.1 | -
ECOAH5_2: 3 hydroxyacyl CoA dehydratase  3 hydroxydodecanoyl CoA | (S)-3-Hydroxydodecanoyl-CoA ⇌ H2O + Trans Dodec 2 enoyl CoA | cytosol | - | WP_093328758.1 | -
GTHPe_1: Glutathione peroxidase | Oxidized glutathione + 2 H2O ⇌ 2 Reduced glutathione + Hydrogen peroxide | extracellular space | - | WP_093333009.1 | -
HACD1_2: 3 hydroxyacyl CoA dehydrogenase  acetoacetyl CoA | Acetoacetyl-CoA + H+ + NADH ⇌ NAD+ + S 3 Hydroxybutyryl CoA | cytosol | - | WP_093324086.1 or WP_093333032.1 | -
ECOAH1_2: 3 hydroxyacyl CoA dehydratase  3 hydroxybutanoyl CoA | S 3 Hydroxybutyryl CoA ⇌ Crotonoyl-CoA + H2O | cytosol | - | WP_093328758.1 | -
HMGCOASi: Hydroxymethylglutaryl CoA synthase (ir) | Acetoacetyl-CoA + Acetyl-CoA + H2O → CoA + H+ + Hydroxymethylglutaryl CoA | cytosol | 2.3.3.10 | - | -
ICH: IMP cyclohydrolase | 5-Formamido-1-(5-phospho-D-ribosyl)imidazole-4-carboxamide → H2O + IMP | cytosol | 3.5.4.10 | WP_093332034.1 | -
KARA1i: Acetohydroxy acid isomeroreductase | (S)-2-Acetolactate + H+ + NADPH → (R)-2,3-Dihydroxy-3-methylbutanoate + NADP+ | cytosol | 1.1.1.86 | WP_093327181.1 | -
PGK_1: Phosphoglycerate kinase | 3-Phospho-D-glyceroyl phosphate + ADP ⇌ 3-Phospho-D-glycerate + ATP | cytosol | - | WP_093333003.1 | -
PGM_1: Phosphoglycerate mutase | 3-Phospho-D-glycerate ⇌ D-Glycerate 2-phosphate | cytosol | 5.4.2.12 | WP_093321722.1 | -
XYLI2i: Xylose isomerase | D-Fructose → D-Glucose | cytosol | 5.3.1.5 | WP_093321808.1 | -

Genes: WP_093323438.1, WP_093323136.1, WP_093327021.1, WP_093323732.1, WP_093332658.1, WP_093329331.1, WP_093328758.1, WP_093333009.1, WP_093324086.1, WP_093333032.1, WP_093332034.1, WP_093327181.1, WP_093333003.1, WP_093321722.1, WP_093321808.1